Organism: Vanilla planifolia
Source: MapMan bin assignment (PLAZA 5.0)

NOC complexes (3):
HPP92_004307, HPP92_014041, HPP92_014667

Factor (1):
HPP92_018102

Factor (1):
HPP92_025806

ATP-dependent factor (1):
HPP92_008118

Factor (1):
HPP92_003151

Factor (2):
HPP92_026977, HPP92_015419

MapMan bin: Protein biosynthesis > ribosome biogenesis > large ribosomal subunit (LSU) > LSU processome > pre-60S ribosomal subunit nuclear export
Identifier: 17.1.2.2.2
Parent bin: Protein biosynthesis > ribosome biogenesis > large ribosomal subunit (LSU) > LSU processome
Child terms with annotated genes: Protein biosynthesis > ribosome biogenesis > large ribosomal subunit (LSU) > LSU processome > pre-60S ribosomal subunit nuclear export > NOC export complexes (3); Protein biosynthesis > ribosome biogenesis > large ribosomal subunit (LSU) > LSU processome > pre-60S ribosomal subunit nuclear export > export factor (ARX1) (1); Protein biosynthesis > ribosome biogenesis > large ribosomal subunit (LSU) > LSU processome > pre-60S ribosomal subunit nuclear export > export factor (Bud20) (1); Protein biosynthesis > ribosome biogenesis > large ribosomal subunit (LSU) > LSU processome > pre-60S ribosomal subunit nuclear export > ATP-dependent export factor (MDN1) (1); Protein biosynthesis > ribosome biogenesis > large ribosomal subunit (LSU) > LSU processome > pre-60S ribosomal subunit nuclear export > export factor (NMD3) (1); Protein biosynthesis > ribosome biogenesis > large ribosomal subunit (LSU) > LSU processome > pre-60S ribosomal subunit nuclear export > export factor (MRT4) (2)
